NAD metabolism in Lelliottia amnigena
Subsystem of Lelliottia_amnigena_S28_bc28_testmultiplegenomes (TheMEMOLab/SalmonMicrobialGenomeAtlas_SMGA), a genome-scale metabolic model of Lelliottia amnigena. It holds 23 reactions and 26 genes.

1. L-aspartate oxidase (ASPO1), EC 1.4.3.16, 1.4.3.2
   L-aspartate + H2O + O2 → Hydrogen peroxide + Ammonium + Oxaloacetate  (cytosol)
   Genes: Lelliottia_amnigena_S28_bc28__testmultiplegenomes.RAST.CDS.3560

2. L-aspartate oxidase (ASPO5), EC 1.5.99
   L-aspartate + Fumarate → H+ + Iminoaspartate + Succinate  (cytosol)

3. quinolinate synthase (QULNS), EC 2.5.1.72
   Dihydroxyacetone phosphate + Iminoaspartate → 2 H2O + phosphate + quinolinate(2-)  (cytosol)
   Genes: Lelliottia_amnigena_S28_bc28__testmultiplegenomes.RAST.CDS.994 or Lelliottia_amnigena_S28_bc28__testmultiplegenomes.RAST.CDS.995

4. Nicotinate-Nucleotide Diphosphorylase (Carboxylating) (NNDPR), EC 2.4.2.19
   2 H+ + 5-Phospho-alpha-D-ribose 1-diphosphate + quinolinate(2-) → CO2 + Nicotinate D-ribonucleotide + Diphosphate  (cytosol)
   Genes: Lelliottia_amnigena_S28_bc28__testmultiplegenomes.RAST.CDS.1557

5. Nicotinate-Nucleotide Adenylyltransferase (NNATr), EC 2.7.7.1, 2.7.7.18
   ATP + H+ + Nicotinate D-ribonucleotide → Deamino-NAD+ + Diphosphate  (cytosol)
   Genes: Lelliottia_amnigena_S28_bc28__testmultiplegenomes.RAST.CDS.1073

6. NAD synthase (nh3) (NADS1), EC 6.3.1.5, 6.3.5.1
   ATP + Deamino-NAD+ + Ammonium → AMP + H+ + NAD+ + Diphosphate  (cytosol)
   Genes: Lelliottia_amnigena_S28_bc28__testmultiplegenomes.RAST.CDS.506

7. Nicotinate-nucleotide dimethylbenzimidazole phosphoribosyltransferase (NNDMBRT), EC 2.4.2.21
   5,6-Dimethylbenzimidazole + Nicotinate D-ribonucleotide → N1-(5-Phospho-alpha-D-ribosyl)-5,6-dimethylbenzimidazole + H+ + Nicotinate  (cytosol)

8. nicotinic acid mononucleotide pyrophosphorylase (NAMNPP), EC 6.3.4.21
   ATP + H2O + Nicotinate + 5-Phospho-alpha-D-ribose 1-diphosphate → ADP + Nicotinate D-ribonucleotide + phosphate + Diphosphate  (cytosol)
   Genes: Lelliottia_amnigena_S28_bc28__testmultiplegenomes.RAST.CDS.787

9. Nicotinate D-Ribonucleotide Phosphohydrolase (NT5C), EC 3.1.3.-, 3.1.3.5
   H2O + Nicotinate D-ribonucleotide → Nicotinate D-ribonucleoside + phosphate  (cytosol)
   Genes: Lelliottia_amnigena_S28_bc28__testmultiplegenomes.RAST.CDS.3344 or (Lelliottia_amnigena_S28_bc28__testmultiplegenomes.RAST.CDS.843 or Lelliottia_amnigena_S28_bc28__testmultiplegenomes.RAST.CDS.1269) or (Lelliottia_amnigena_S28_bc28__testmultiplegenomes.RAST.CDS.3632 or Lelliottia_amnigena_S28_bc28__testmultiplegenomes.RAST.CDS.2472 or Lelliottia_amnigena_S28_bc28__testmultiplegenomes.RAST.CDS.3344)

10. nucleotide phosphatase (NP1_r), EC 2.4.2.1
   H+ + Nicotinate + alpha-D-Ribose 1-phosphate ⇌ Nicotinate D-ribonucleoside + phosphate  (cytosol)
   Genes: Lelliottia_amnigena_S28_bc28__testmultiplegenomes.RAST.CDS.1676

11. Nicotinamide-D-Ribonucleotide Amidohydrolase (r0527)
   H2O + NMN ⇌ Ammonium + Nicotinate D-ribonucleotide  (cytosol)
   Genes: Lelliottia_amnigena_S28_bc28__testmultiplegenomes.RAST.CDS.3386 or Lelliottia_amnigena_S28_bc28__testmultiplegenomes.RAST.CDS.3437

12. NAPRTase (NAPRT), EC 2.4.2.11
   H+ + Nicotinate + 5-Phospho-alpha-D-ribose 1-diphosphate → Nicotinate D-ribonucleotide + Diphosphate  (cytosol)
   Genes: Lelliottia_amnigena_S28_bc28__testmultiplegenomes.RAST.CDS.787

13. L-aspartate oxidase (ASPO6), EC 1.4.3.16
   L-aspartate + O2 → Hydrogen peroxide + H+ + Iminoaspartate  (cytosol)
   Genes: Lelliottia_amnigena_S28_bc28__testmultiplegenomes.RAST.CDS.3560

14. NAD diphosphatase (NADDP), EC 3.6.1.22, 3.6.1.9
   H2O + NAD+ → AMP + 2 H+ + NMN  (cytosol)
   Genes: Lelliottia_amnigena_S28_bc28__testmultiplegenomes.RAST.CDS.2056 or Lelliottia_amnigena_S28_bc28__testmultiplegenomes.RAST.CDS.2055

15. nicotinamide-nucleotide adenylyltransferase (NMNAT), EC 2.7.7.1, 2.7.7.18
   ATP + H+ + NMN → NAD+ + Diphosphate  (cytosol)
   Genes: Lelliottia_amnigena_S28_bc28__testmultiplegenomes.RAST.CDS.1671 or Lelliottia_amnigena_S28_bc28__testmultiplegenomes.RAST.CDS.1073

16. NMN phosphatase (NMNPH)
   ADP + H+ + NMN → ATP + N-Ribosylnicotinamide  (cytosol)
   Genes: Lelliottia_amnigena_S28_bc28__testmultiplegenomes.RAST.CDS.1671

17. Purine-Nucleoside Phosphorylase (PNP), EC 2.4.2, 2.4.2.1
   phosphate + N-Ribosylnicotinamide ⇌ H+ + Nicotinamide + alpha-D-Ribose 1-phosphate  (cytosol)
   Genes: Lelliottia_amnigena_S28_bc28__testmultiplegenomes.RAST.CDS.1676

18. nicotinamidase (NNAM), EC 3.5.1.19
   H2O + Nicotinamide → Nicotinate + Ammonium  (cytosol)
   Genes: Lelliottia_amnigena_S28_bc28__testmultiplegenomes.RAST.CDS.535

19. NAD Kinase (NADK), EC 2.7.1.23
   ATP + NAD+ → ADP + H+ + NADP+  (cytosol)
   Genes: Lelliottia_amnigena_S28_bc28__testmultiplegenomes.RAST.CDS.3525

20. NAD kinase (dTTP) (NADK2), EC 2.7.1.23
   dTTP + NAD+ → dTDP + H+ + NADP+  (cytosol)
   Genes: Lelliottia_amnigena_S28_bc28__testmultiplegenomes.RAST.CDS.3525

21. NADH peroxidase (NPR)
   Hydrogen peroxide + H+ + NADH → 2 H2O + NAD+  (cytosol)
   Genes: Lelliottia_amnigena_S28_bc28__testmultiplegenomes.RAST.CDS.1106 or Lelliottia_amnigena_S28_bc28__testmultiplegenomes.RAST.CDS.1105

22. NAD(P) transhydrogenase (B-specific) (THD1)
   NAD+ + NADPH ⇌ NADH + NADP+  (cytosol)
   Genes: Lelliottia_amnigena_S28_bc28__testmultiplegenomes.RAST.CDS.303 or Lelliottia_amnigena_S28_bc28__testmultiplegenomes.RAST.CDS.2451 or Lelliottia_amnigena_S28_bc28__testmultiplegenomes.RAST.CDS.303 or (Lelliottia_amnigena_S28_bc28__testmultiplegenomes.RAST.CDS.301 or Lelliottia_amnigena_S28_bc28__testmultiplegenomes.RAST.CDS.302)

23. NAD(P) transhydrogenase (THD2), EC 1.6.1.1
   2 H+ [extracellular space] + NADH [cytosol] + NADP+ [cytosol] → 2 H+ [cytosol] + NAD+ [cytosol] + NADPH [cytosol]
   Genes: Lelliottia_amnigena_S28_bc28__testmultiplegenomes.RAST.CDS.303 or (Lelliottia_amnigena_S28_bc28__testmultiplegenomes.RAST.CDS.301 or Lelliottia_amnigena_S28_bc28__testmultiplegenomes.RAST.CDS.302) or Lelliottia_amnigena_S28_bc28__testmultiplegenomes.RAST.CDS.303 or Lelliottia_amnigena_S28_bc28__testmultiplegenomes.RAST.CDS.2451

Genes: Lelliottia_amnigena_S28_bc28__testmultiplegenomes.RAST.CDS.3560, Lelliottia_amnigena_S28_bc28__testmultiplegenomes.RAST.CDS.2056, Lelliottia_amnigena_S28_bc28__testmultiplegenomes.RAST.CDS.2055, Lelliottia_amnigena_S28_bc28__testmultiplegenomes.RAST.CDS.3525, Lelliottia_amnigena_S28_bc28__testmultiplegenomes.RAST.CDS.506, Lelliottia_amnigena_S28_bc28__testmultiplegenomes.RAST.CDS.787, Lelliottia_amnigena_S28_bc28__testmultiplegenomes.RAST.CDS.1671, Lelliottia_amnigena_S28_bc28__testmultiplegenomes.RAST.CDS.1073, Lelliottia_amnigena_S28_bc28__testmultiplegenomes.RAST.CDS.535, Lelliottia_amnigena_S28_bc28__testmultiplegenomes.RAST.CDS.1557, Lelliottia_amnigena_S28_bc28__testmultiplegenomes.RAST.CDS.1676, Lelliottia_amnigena_S28_bc28__testmultiplegenomes.RAST.CDS.1106, Lelliottia_amnigena_S28_bc28__testmultiplegenomes.RAST.CDS.1105, Lelliottia_amnigena_S28_bc28__testmultiplegenomes.RAST.CDS.3344, Lelliottia_amnigena_S28_bc28__testmultiplegenomes.RAST.CDS.843, Lelliottia_amnigena_S28_bc28__testmultiplegenomes.RAST.CDS.1269, Lelliottia_amnigena_S28_bc28__testmultiplegenomes.RAST.CDS.3632, Lelliottia_amnigena_S28_bc28__testmultiplegenomes.RAST.CDS.2472, Lelliottia_amnigena_S28_bc28__testmultiplegenomes.RAST.CDS.994, Lelliottia_amnigena_S28_bc28__testmultiplegenomes.RAST.CDS.995, Lelliottia_amnigena_S28_bc28__testmultiplegenomes.RAST.CDS.303, Lelliottia_amnigena_S28_bc28__testmultiplegenomes.RAST.CDS.2451, Lelliottia_amnigena_S28_bc28__testmultiplegenomes.RAST.CDS.301, Lelliottia_amnigena_S28_bc28__testmultiplegenomes.RAST.CDS.302, Lelliottia_amnigena_S28_bc28__testmultiplegenomes.RAST.CDS.3386, Lelliottia_amnigena_S28_bc28__testmultiplegenomes.RAST.CDS.3437